KDO(2)-lipid A biosynthesis in Pollutimonas bauzanensis

Class: Glycolipid biosynthesis. Proteins placed by automatic annotation (unreviewed entries).

Other members. Genes: acpP (SAMN04488135_11951, A0A1M5ZVL8)
